2259134.3 (emmamglass/Bacterial_Pathogens_GENRE_Database): Arginine and proline metabolism
Organism: Sutterella megalosphaeroides
21 reactions and 19 genes.
The model file names no subsystems; reactions are grouped by the subsystem or pathway that their identifiers have in BiGG, VMH, KEGG or MetaCyc, so a group may be only a fragment of its pathway.
The model names genes by KEGG entries, such as auh:AWM75_01080. These are probably homologs, not this organism's own genes.

1. Creatinine iminohydrolase (rxn02090_c), EC 3.5.4.1, 3.5.4.21
   Creatinine + H2O + H+ <-> N-Methylhydantoin + NH3  (cytosol)
   Genes: auh:AWM75_01080 or sutt:SUTMEG_16000 or loki:Lokiarch_40350

2. rxn05124 (rxn05124_c), EC 1.4.3.-, 1.4.3.M3
   O2 + gamma-L-Glutamylputrescine + H2O -> gamma-glutamyl-gamma-butyraldehyde + H2O2 + NH3  (cytosol)
   Genes: bac:BamMC406_5161

3. N-acetyl-L-citrulline amidohydrolase (rxn28377_c), EC 3.5.1.16
   N-Acetyl-L-citrulline + H2O <-> Citrulline + Acetate  (cytosol)
   Genes: lpil:LIP_2329 or rxy:Rxyl_1036 or dpd:Deipe_4047

4. 2-N-acetyl-L-ornithine amidohydrolase (rxn30596_c), EC 3.5.1.14, 3.5.1.16
   N-Acetylornithine + H2O <-> Acetate + Ornithine  (cytosol)
   Genes: lpil:LIP_2329 or rxy:Rxyl_1036 or dpd:Deipe_4047

5. Ornithine Decarboxylase (rxn31977_c), EC 4.1.1.17
   Ornithine + H+ -> Putrescine + CO2  (cytosol)
   Genes: sutt:SUTMEG_15450 or sutt:SUTMEG_13460

6. Acetyl-Coa:Putrescine N-Acetyltransferase (rxn00855_c), EC 2.3.1.57
   Acetyl-CoA + Putrescine -> N-Acetylputrescine + CoA + H+  (cytosol)
   Genes: pbh:AAW51_1699

7. 2-N-acetyl-L-ornithine:L-glutamate N-acetyltransferase (rxn38121_c), EC 2.3.1.35
   L-Glutamate + N-Acetylornithine <-> Ornithine + N-Acetyl-L-glutamate  (cytosol)
   Genes: sutt:SUTMEG_04050

8. Carbamoyl-phosphate:L-ornithine carbamoyltransferase (rxn28051_c), EC 2.1.3.3
   Ornithine + Carbamoylphosphate -> Phosphate + H+ + Citrulline  (cytosol)
   Genes: sutt:SUTMEG_12350

9. 1-pyrroline-5-carboxylate reductase (rxn38909_c), EC 1.5.1.2
   NADP + L-Proline <-> 1-Pyrroline-5-carboxylate + NADPH + 2 H+  (cytosol)
   Genes: sutt:SUTMEG_05980

10. 1-pyrroline-5-carboxylate reductase (rxn38910_c), EC 1.5.1.2
   NAD + L-Proline <-> NADH + 2 H+ + 1-Pyrroline-5-carboxylate  (cytosol)
   Genes: sutt:SUTMEG_05980

11. HPROa (rxn30397_c), EC 1.5.1.2
   trans-4-Hydroxy-L-proline + NAD <-> 3-Hydroxy-L-1-pyrroline-5-carboxylate + NADH + 2 H+  (cytosol)
   Genes: sutt:SUTMEG_05980

12. L-hydroxyproline dehydrogenase (NADP) (rxn30398_c), EC 1.5.1.2
   NADP + trans-4-Hydroxy-L-proline <-> NADPH + 2 H+ + 3-Hydroxy-L-1-pyrroline-5-carboxylate  (cytosol)
   Genes: sutt:SUTMEG_05980

13. Amino-Acid N-Acetyltransferase (rxn33610_c), EC 2.3.1.1
   Acetyl-CoA + L-Glutamate -> N-Acetyl-L-glutamate + CoA + H+  (cytosol)
   Genes: ade:Adeh_1022 or sutt:SUTMEG_04050

14. 4-Guanidinobutanamide amidohydrolase (rxn38142_c), EC 3.5.1.4
   4-Guanidinobutanamide + H2O -> 4-Guanidinobutanoate + NH3  (cytosol)
   Genes: lagg:B0E33_10030

15. N4-Acetylaminobutanal:NAD+ oxidoreductase (rxn33696_c), EC 1.2.1.3
   N4-Acetylaminobutanal + H2O + NAD <-> 4-Acetamidobutanoate + NADH + 2 H+  (cytosol)
   Genes: sutt:SUTMEG_12740

16. 4-Aminobutyraldehyde:NAD+ oxidoreductase (rxn33132_c), EC 1.2.1.3
   4-Aminobutanal + H2O + NADP <-> GABA + NADPH + 2 H+  (cytosol)
   Genes: sutt:SUTMEG_12740

17. 1-pyrroline dehydrogenase (rxn30209_c), EC 1.2.1.-, 1.2.1.19, 1.2.1.3
   H2O + NAD + 4-Aminobutanal <-> NADH + 2 H+ + GABA  (cytosol)
   Genes: sutt:SUTMEG_12740

18. ATP-L-glutamate 5-phosphotransferase (rxn38123_c), EC 2.7.2.11
   ATP + L-Glutamate <-> L-Glutamyl 5-phosphate + ADP  (cytosol)
   Genes: sutt:SUTMEG_04140

19. Glutamate-5-Semialdehyde Dehydrogenase, Glyoxysome (rxn34567_c), EC 1.2.1.41
   NADPH + H+ + L-Glutamyl 5-phosphate -> L-Glutamate5-semialdehyde + NADP + Phosphate  (cytosol)
   Genes: sutt:SUTMEG_06140

20. Urea-1-carboxylate amidohydrolase (rxn00002_c), EC 3.5.1.54
   Allophanate + H2O + 3 H+ -> 2 CO2 + 2 NH3  (cytosol)
   Genes: ndp:E2C04_14660

21. rxn05776 (rxn05776_c), EC 3.4.11.5
   L-Proline -> H2O  (cytosol)

Genes: sutt:SUTMEG_15450, sutt:SUTMEG_13460, auh:AWM75_01080, sutt:SUTMEG_16000, loki:Lokiarch_40350, bac:BamMC406_5161, lpil:LIP_2329, rxy:Rxyl_1036, dpd:Deipe_4047, sutt:SUTMEG_05980, ade:Adeh_1022, sutt:SUTMEG_04050, pbh:AAW51_1699, lagg:B0E33_10030, sutt:SUTMEG_12740, sutt:SUTMEG_04140, ndp:E2C04_14660, sutt:SUTMEG_06140, sutt:SUTMEG_12350